Organism: Carpinus fangiana
Source: MapMan bin assignment (PLAZA 5.0)

Genes assigned to this bin (1):
- Cfa026368

MapMan bin: Multi-process regulation > TOR (Target Of Rapamycin) signalling > TORC complex > phosphatidylinositol kinase component TOR
Identifier: 27.10.1.1
Parent bin: Multi-process regulation > TOR (Target Of Rapamycin) signalling > TORC complex
